Target: ANKRD13C
Organism: Homo sapiens
Evidence: text mining, prediction, high-throughput screens or automatic expansion of pathway diagrams; not curated as such by hand
Identifier: Q8N6S4
Protein name: Ankyrin repeat domain-containing protein 13C

Text-mined or predicted regulation:
TP53 (Cellular tumor antigen p53) regulates transcription of ANKRD13C [PAZAR, DoRothEA confidence D; PMID 21394211]
Transcription factors without a cited paper, each regulates transcription of ANKRD13C: BRCA1, ZBTB33 [ENCODE-proximal]; CEBPA [HOCOMOCO, PAZAR, DoRothEA confidence C]; EGR1, ETS1, STAT1 [PAZAR, DoRothEA confidence D]; ESR1 [JASPAR, PAZAR, DoRothEA confidence C]; SNAPC4, TP73 [ReMap, DoRothEA confidence D]